Organism: Lactuca sativa
Source: MapMan bin assignment (PLAZA 5.0)

Large subunit (2):
Lsat_1_v5_gn_1_75540, Lsat_1_v5_gn_2_41240

Small subunit (1):
Lsat_1_v5_gn_6_92521

MapMan bin: Amino acid metabolism > biosynthesis > pyruvate family > pyruvate-derived amino acids > leucine > isopropylmalate isomerase heterodimer
Identifier: 4.1.3.2.5.2
Parent bin: Amino acid metabolism > biosynthesis > pyruvate family > pyruvate-derived amino acids > leucine
Child terms with annotated genes: Amino acid metabolism > biosynthesis > pyruvate family > pyruvate-derived amino acids > leucine > isopropylmalate isomerase heterodimer > large subunit (2); Amino acid metabolism > biosynthesis > pyruvate family > pyruvate-derived amino acids > leucine > isopropylmalate isomerase heterodimer > small subunit (1)
